Tricarboxylic acid cycle in Corynebacterium crudilactis

Class: Carbohydrate metabolism. Proteins placed by automatic annotation (unreviewed entries).

Sub-pathway: (S)-malate from fumarate
Step 1 of 1: fumarate hydratase (EC 4.2.1.2). Genes: aspA (ccrud_04955, A0A172QSF9)
  (S)-malate = fumarate + H2O [RHEA:12460]

Sub-pathway: oxaloacetate from (S)-malate (quinone route)
Step 1 of 1: malate dehydrogenase (quinone) (EC 1.1.5.4). Genes: mqo (ccrud_08700, A0A172QUA9)
  (S)-malate + a quinone = a quinol + oxaloacetate [RHEA:46012]

Sub-pathway: isocitrate from oxaloacetate
Step 1 of 2: citrate synthase (unknown stereospecificity) (EC 2.3.3.16); citrate (Si)-synthase (EC 2.3.3.1). Genes: ccrud_03445 (A0A172QRR3), ccrud_04085 (A0A172QX97)
  oxaloacetate + acetyl-CoA + H2O = citrate + CoA + H(+) [RHEA:16845]
Step 2 of 2: aconitate hydratase (EC 4.2.1.3); 2-methylisocitrate dehydratase (EC 4.2.1.99). Genes: acnA (ccrud_07495, A0A172QTP7)
  citrate = D-threo-isocitrate [RHEA:10336]
  (2S,3R)-3-hydroxybutane-1,2,3-tricarboxylate = 2-methyl-cis-aconitate + H2O [RHEA:17941]

Sub-pathway: succinyl-CoA from 2-oxoglutarate (dehydrogenase route)
Step 1 of 1: dihydrolipoyllysine-residue succinyltransferase (EC 2.3.1.61); oxoglutarate dehydrogenase (succinyl-transferring) (EC 1.2.4.2). Genes: kgd (ccrud_05450, A0A172QSP3)
  N(6)-[(R)-dihydrolipoyl]-L-lysyl-[protein] + succinyl-CoA = N(6)-[(R)-S(8)-succinyldihydrolipoyl]-L-lysyl-[protein] + CoA [RHEA:15213]
  N(6)-[(R)-lipoyl]-L-lysyl-[protein] + 2-oxoglutarate + H(+) = N(6)-[(R)-S(8)-succinyldihydrolipoyl]-L-lysyl-[protein] + CO2 [RHEA:12188]

Sub-pathway: succinate from succinyl-CoA (ligase route)
Step 1 of 1: succinate--CoA ligase (ADP-forming) (EC 6.2.1.5); succinate--CoA ligase (GDP-forming) (EC 6.2.1.4). Genes: sucD (ccrud_11540, A0A172QVM9), sucC (ccrud_11545, A0A172QXN4)
  succinate + ATP + CoA = succinyl-CoA + ADP + phosphate [RHEA:17661]
  GTP + succinate + CoA = succinyl-CoA + GDP + phosphate [RHEA:22120]
